A KEGG organism pathway
Organism: Billgrantia tianxiuensis (Prokaryotes > Bacteria > other Gammaproteobacteria > Billgrantia)
Projected from a reference pathway through KEGG orthologs, so not all of it need apply to this organism.
Only part of this genome's gene assignments is listed here.

## Interactions and regulation (reference wiring, genes placed by orthology)
  Key: -> activation, -| inhibition, => induced expression, =| repressed expression, --- binding, -+- dissociation, ..> indirect effect, -/- lost interaction, ... state change.
  blaOXA -| beta-Lactam antibiotics
  beta-Lactam antibiotics -| mrdA; the complex of EKK97_07545 [acrB]/EKK97_08105 [acrB] + EKK97_07540 [acrA]/EKK97_08110 [acrA] + EKK97_17400 [tolC]
  beta-Lactam antibiotics -> EKK97_09005 [ampG] (indirect effect)
  EKK97_09260 [penP] -| beta-Lactam antibiotics

## Genes
  EKK97_07540: efflux RND transporter periplasmic adaptor subunit [K03585]
  EKK97_08110: efflux RND transporter periplasmic adaptor subunit [K03585]
  mrdA (EKK97_14580): penicillin-binding protein 2 [K05515; EC 3.4.16.4]
  EKK97_09005: MFS transporter [K08218]
  EKK97_17400: type I secretion protein TolC [K12340]
  EKK97_09260: serine hydrolase [K17836; EC 3.5.2.6]
  blaOXA (EKK97_19405): class D beta-lactamase [K17838; EC 3.5.2.6]
  EKK97_07545: efflux RND transporter permease subunit [K18138]
  EKK97_08105: efflux RND transporter permease subunit [K18138]

This pathway is beta-Lactam resistance - Billgrantia tianxiuensis.
KEGG pathway htx01501
Class: Human Diseases > Drug resistance: antimicrobial

The beta-lactam antibiotics are the most widely used group of antibiotics, which exert their effect by interfering with the structural crosslinking of peptidoglycans in bacterial cell walls. Over the past decades, a rapid increase in the number of beta-lactam-resistant clinical isolates is observed. Bacterial resistance to beta-lactam antibiotics can be achieved by any of the following strategies: producing inactivating enzymes called beta-lactamases, altering the beta-lactam targets of penicillin-binding proteins (PBPs), reducing transport of beta-lactams into the periplasmic space via changes in porins, and using the mechanisms for exclusion of beta-lactams by way of efflux pumps. Resistance may result from intrinsic properties of organisms, through gene mutations, and through plasmid- and transposon-specified genes.
